Cationic antimicrobial peptide (CAMP) resistance - Moraxella nasibovis
KEGG pathway mnj01503
Organism: Moraxella nasibovis (Prokaryotes > Bacteria > other Gammaproteobacteria > Moraxella)
Projected from a reference pathway through KEGG orthologs, so not all of it need apply to this organism.
Class: Human Diseases > Drug resistance: antimicrobial

Cationic antimicrobial peptides (CAMPs) play an important role in host defense against microbial infection and are key components of the innate immune response. These are found among all classes of life ranging from prokaryotes to humans. In addition to the natural peptides, thousands of synthetic variants have been produced. CAMPs weaken the integrity of the bacterial inner and outer membranes and subsequently kill bacterial cells. On the other hand, bacteria have developed a number of mechanisms against CAMPs. These resistance mechanisms include decreased affinity to CAMPs by substitution of anionic cell surface constituents with cationic molecules; biosynthesis and crosslinking of cell envelope components; external trapping mechanisms that bind or neutralize the CAMPs by direct secretion of proteins, or the release of CAMPs binding molecules from the host cell surface; membrane efflux pumps; and production of peptidases.

Interactions and regulation (reference wiring, genes placed by orthology):
- Key: -> activation, -| inhibition, => induced expression, =| repressed expression, --- binding, -+- dissociation, ..> indirect effect, -/- lost interaction, ... state change.
- LU290_06305 [acrA]/LU290_09670 [acrA] --- LU290_06300 [acrB]/LU290_09665 [acrB]
- lpxA -> KDO2-lipid A

Genes:
- LU290_00675: trypsin-like peptidase domain-containing protein [K04771; EC 3.4.21.107]
- LU290_10100: thiol:disulfide interchange protein DsbA/DsbL [K03673; EC 1.8.4.15]
- LU290_06305: efflux RND transporter periplasmic adaptor subunit [K03585]
- LU290_09670: efflux RND transporter periplasmic adaptor subunit [K03585]
- LU290_06300: efflux RND transporter permease subunit [K18138]
- LU290_09665: efflux RND transporter permease subunit [K18138]
- lpxA (LU290_04445): acyl-ACP--UDP-N-acetylglucosamine O-acyltransferase [K00677; EC 2.3.1.129]
